4 hydroxyphenylacetate catabolism in Desulfoluna spongiiphila AA1
Subsystem of EMBL GEMs Desulfoluna spongiiphila AA1, a genome-scale metabolic model of Desulfoluna spongiiphila AA1. It holds 5 reactions and 1 gene.
The model file names no subsystems; reactions are grouped by the subsystem or pathway that their identifiers have in BiGG, VMH, KEGG or MetaCyc, so a group may be only a fragment of its pathway.

reaction | equation | compartment | EC | gene rule | PMID
4HOXPACMOF: 4 hydroxyphenylacetate 3 monooxygenase FADH2 | FADH2 + O2 + 4-Hydroxyphenylacetate -> FAD + H2O + 3-4-Dihydroxyphenylacetate | cytosol | 1.14.14.9 | - | -
DHPDO: 3 4 dihydroxyphenylacetate 2 3 dioxygenase | O2 + 3-4-Dihydroxyphenylacetate -> H+ + 2-Hydroxy-5-carboxymethylmuconate-Semialdehyde | cytosol | 1.13.11.15 | - | -
OPTCCL: 5 carboxy 2 oxohept 3 enedioate decarboxylation | H+ + 5-Carboxy-2-oxohept-3-enedioate -> CO2 + 2-Hydroxyhepta-2-4-dienedioate | cytosol | - | WP_092209763.1 | -
2HH24DDH: 2hh24dd hydratase | H2O + 2-Hydroxyhepta-2-4-dienedioate -> 4-Hydroxy-2-ketopimelate | cytosol | - | - | -
4H2KPILY: 4h2kpi Lyase | 4-Hydroxy-2-ketopimelate -> Pyruvate + Succinic semialdehyde | cytosol | 4.1.2.52 | - | -